Carbohydrate-active enzymes of one genome, by CAZy family (locus or protein name [GenBank protein]).
Glycoside Hydrolases (GH) in 23 proteins; GlycosylTransferases (GT) in 25 proteins; Carbohydrate Esterases (CE) in 2 proteins; Carbohydrate-Binding Modules (CBM) in 4 proteins

GH1 (2): A2I70_13205 [UTB96235.1]; A2I70_10920 [UTB95805.1]
GH2 (2): A2I70_13090 [UTB96212.1]; A2I70_11305 [UTB95877.1]
GH3 (1): A2I70_11300 [UTB95876.1]
GH4 (1): A2I70_00545 [UTB93901.1]
GH13 (2): A2I70_01125 [UTB94009.1]; A2I70_06630 [UTB95032.1]
GH25 (1): A2I70_00585 [UTB93909.1]
GH32 (1): A2I70_09135 [UTB95472.1]
GH73 (4): A2I70_13805 [UTB96423.1]; A2I70_10345 [UTB95696.1]; A2I70_04320 [UTB94586.1]; A2I70_07895 [UTB95268.1]
GH120 (1): A2I70_13530 [UTB96295.1]
GH170 (1): A2I70_10385 [UTB95703.1]
GHnc (7): A2I70_12930 [UTB96186.1]; A2I70_11795 [UTB95970.1]; A2I70_09395 [UTB95519.1]; A2I70_03645 [UTB94456.1]; A2I70_12925 [UTB96185.1]; A2I70_08115 [UTB95308.1]; A2I70_10975 [UTB95815.1]
GT1 (1): A2I70_13570 [UTB96300.1]
GT2 (8): A2I70_13250 [UTB96244.1]; A2I70_04805 [UTB94682.1]; A2I70_00115 [UTB96321.1]; A2I70_00105 [UTB96320.1]; A2I70_02475 [UTB94234.1]; A2I70_02795 [UTB94298.1]; A2I70_12390 [UTB96082.1]; A2I70_11600 [UTB95932.1]
GT4 (5): A2I70_03705 [UTB96345.1]; A2I70_10660 [UTB95756.1]; A2I70_13705 [UTB96405.1]; A2I70_05935 [UTB94902.1]; A2I70_06430 [UTB94996.1]
GT8 (1): A2I70_13700 [UTB96404.1]
GT26 (1): A2I70_02455 [UTB94230.1]
GT28 (2): A2I70_04185 [UTB94562.1]; A2I70_06255 [UTB94962.1]
GT51 (3): A2I70_07695 [UTB95229.1]; A2I70_08775 [UTB95400.1]; A2I70_06390 [UTB94988.1]
GT119 (4): A2I70_09345 [UTB95509.1]; A2I70_08490 [UTB95372.1]; A2I70_00325 [UTB93860.1]; A2I70_04625 [UTB94647.1]
CE9 (1): A2I70_02780 [UTB94295.1]
CEnc (1): A2I70_01750 [UTB94095.1]
CBM50 (1): A2I70_06530 [UTB95014.1]
CBM50+CBM50 (1): A2I70_02580 [UTB94255.1]
CBM50+CBM50+CBM50 (2): A2I70_00630 [UTB93918.1]; A2I70_01070 [UTB94001.1]

Together, these records describe Staphylococcus xylosus TMW 2.1324.